Organism: Calocera cornea HHB12733. Proteins placed by automatic annotation (unreviewed entries).

Sub-pathway: prephenate from chorismate
Step 1 of 1: chorismate mutase (EC 5.4.99.5). Genes: CALCODRAFT_508943 (A0A165FVG3)
  chorismate = prephenate [RHEA:13897]

Pathway: prephenate biosynthesis (metabolic intermediate biosynthesis) in Calocera cornea HHB12733.
